Enzyme: Smyd2
Organism: Rattus norvegicus (translated from human by orthology)
Modification: methylation
Protein name: N-lysine methyltransferase SMYD2

Substrates and sites (the sources may list a subunit or partner of the modifying enzyme):
- Rb1: Lys862 [dbPTM; PMID 20870719]
- Tp53: Lys370 [dbPTM; PMID 17108971]